# Nucleotide excision repair - Epilithonimonas zeae
KEGG pathway eze03420
Organism: Epilithonimonas zeae (Prokaryotes > Bacteria > Bacteroidota > Epilithonimonas)
Genes are placed on KEGG's reference pathway by orthology. The organism may not use every step.
Class: Genetic Information Processing > Replication and repair

Nucleotide excision repair (NER) is a mechanism to recognize and repair bulky DNA damage caused by compounds, environmental carcinogens, and exposure to UV-light. In humans hereditary defects in the NER pathway are linked to at least three diseases: xeroderma pigmentosum (XP), Cockayne syndrome (CS), and trichothiodystrophy (TTD). The repair of damaged DNA involves at least 30 polypeptides within two different sub-pathways of NER known as transcription-coupled repair (TCR-NER) and global genome repair (GGR-NER). TCR refers to the expedited repair of lesions located in the actively transcribed strand of genes by RNA polymerase II (RNAP II). In GGR-NER the first step of damage recognition involves XPC-hHR23B complex together with XPE complex (in prokaryotes, uvrAB complex). The following steps of GGR-NER and TCR-NER are similar.

## Genes
  mfd (KI430_12230): transcription-repair coupling factor [K03723; EC 5.6.2.4]
  uvrA (KI430_06500): excinuclease ABC subunit UvrA [K03701]
  uvrA (KI430_07265): excinuclease ABC subunit UvrA [K03701]
  uvrB (KI430_13150): excinuclease ABC subunit UvrB [K03702]
  uvrC (KI430_15750): excinuclease ABC subunit UvrC [K03703]
  KI430_03060: UvrD-helicase domain-containing protein [K03657; EC 5.6.2.4]
  polA (KI430_03110): DNA polymerase I [K02335; EC 2.7.7.7]
  ligA (KI430_08600): NAD-dependent DNA ligase LigA [K01972; EC 6.5.1.2]
